Organism: Zea mays CML277
Source: MaizeGDB_E2P2_CML277 E2P2 pathway table (computationally predicted pathway/genome database)

Steps:
1. a 2,3,4-saturated fatty acyl-[acp] + a malonyl-[acp] + H+ => a 3-oxoacyl-[acyl-carrier protein] + CO2 + a soluble [acyl-carrier protein] (EC 2.3.1.179, 2.3.1.41)
   enzyme: beta-ketoacyl-[acyl-carrier-protein] synthase II, encoded by Zm00024ab111040, Zm00024ab334200, Zm00024ab400980
2. a 3-oxoacyl-[acyl-carrier protein] + NADPH + H+ => a (3R)-3-hydroxyacyl-[acyl-carrier protein] + NADP+ (EC 1.1.1.100)
   no enzyme is linked to this step in the database
3. a (3R)-3-hydroxyacyl-[acyl-carrier protein] => a trans-2-enoyl-[acyl-carrier protein] + H2O (EC 4.2.1.59)
   no enzyme is linked to this step in the database
4. a trans-2-enoyl-[acyl-carrier protein] + NADH + H+ => a 2,3,4-saturated fatty acyl-[acp] + NAD+ (EC 1.3.1.9)
   enzyme: enoyl-[acyl-carrier-protein] reductase (NADH), encoded by Zm00024ab028760, Zm00024ab034270, Zm00024ab052480, Zm00024ab179150, Zm00024ab314820
5. NADPH + a trans-2-enoyl-[acyl-carrier protein] + H+ => a 2,3,4-saturated fatty acyl-[acp] + NADP+ (EC 1.3.1.10, 1.3.1.104, 1.3.1.39)
   enzyme: enoyl-[acyl-carrier-protein] reductase (NADPH, Si-specific), encoded by Zm00024ab317460
   follows step 3

Genes (9): Zm00024ab111040, Zm00024ab334200, Zm00024ab400980, Zm00024ab028760, Zm00024ab034270, Zm00024ab052480, Zm00024ab179150, Zm00024ab314820, Zm00024ab317460

Pathway name: fatty acid elongation -- saturated

Identifier: FASYN-ELONG-PWY
Pathway class: Fatty Acid Biosynthesis
Linked pathways: an acetoacetyl-[acp] -> fatty acid biosynthesis initiation I
Evidence in the reference record: experimental

Summary (from the reference record of this pathway):
The existence of this pathway in Arabidopsis is supported by literature evidence. The computational assignments of enzymes and genes to the pathway remain to be validated. Condensing enzymes, KAS I and KAS II are responsible for the elongation steps from C4 to C16, and from C16 to C18, respectively.
